Redox homeostasis > thiol-based redox regulation > thioredoxin activities > Y-type thioredoxin
Actinidia chinensis, MapMan bin assignment (PLAZA 5.0)

Identifier: 10.4.3.6
Parent bin: Redox homeostasis > thiol-based redox regulation > thioredoxin activities

Genes assigned to this bin (2):
- Actinidia10643
- Actinidia17785
